# Pentose phosphate pathway - Kangiella sediminilitoris
KEGG pathway ksd00030
Organism: Kangiella sediminilitoris (Prokaryotes > Bacteria > other Gammaproteobacteria > Kangiella)
Derived from the reference map by orthology, which does not show that the pathway is active here.
Class: Metabolism > Carbohydrate metabolism

Pentose phosphate pathway, non-oxidative phase, fructose-6P => ribose-5P (module M00007, partly present):
1. D-Fructose 6-phosphate + D-Glyceraldehyde 3-phosphate <=> D-Erythrose 4-phosphate + D-Xylulose 5-phosphate (R01067, EC 2.2.1.1). Catalysed by transketolase: KS2013_138.
2. D-Erythrose 4-phosphate + D-Fructose 6-phosphate <=> Sedoheptulose 7-phosphate + D-Glyceraldehyde 3-phosphate. Reaction R08575. No gene is listed for this step.
3. Sedoheptulose 7-phosphate + D-Glyceraldehyde 3-phosphate <=> D-Ribose 5-phosphate + D-Xylulose 5-phosphate (R01641, EC 2.2.1.1). Catalysed by transketolase: KS2013_138.
4. D-Xylulose 5-phosphate <=> D-Ribulose 5-phosphate. D-Ribulose 5-phosphate <=> D-Xylulose 5-phosphate (R01529, EC 5.1.3.1). Catalysed by ribulose-phosphate 3-epimerase: KS2013_91.
5. D-Ribulose 5-phosphate <=> D-Ribose 5-phosphate. D-Ribose 5-phosphate <=> D-Ribulose 5-phosphate (R01056, EC 5.3.1.6). Catalysed by ribose 5-phosphate isomerase A: KS2013_147.

Formaldehyde assimilation, ribulose monophosphate pathway (module M00345, partly present):
1. D-Ribulose 5-phosphate + Formaldehyde <=> D-arabino-Hex-3-ulose 6-phosphate. Reaction R05338. No gene is listed for this step.
2. D-arabino-Hex-3-ulose 6-phosphate <=> D-Fructose 6-phosphate. Reaction R05339. No gene is listed for this step.
3. D-Fructose 6-phosphate => D-Fructose 1,6-bisphosphate. ATP + D-Fructose 6-phosphate <=> ADP + D-Fructose 1,6-bisphosphate (R00756, EC 2.7.1.11). Catalysed by ATP-dependent phosphofructokinase / diphosphate-dependent phosphofructokinase: KS2013_1841.
4. D-Fructose 1,6-bisphosphate <=> D-Glyceraldehyde 3-phosphate. D-Fructose 1,6-bisphosphate <=> Glycerone phosphate + D-Glyceraldehyde 3-phosphate (R01068, EC 4.1.2.13). Catalysed by fructose-bisphosphate aldolase, class II: KS2013_141.

Further reactions:
- D-Ribose 5-phosphate <=> 5-Phospho-alpha-D-ribose 1-diphosphate. ATP + D-Ribose 5-phosphate <=> AMP + 5-Phospho-alpha-D-ribose 1-diphosphate (R01049, EC 2.7.6.1). Catalysed by ribose-phosphate pyrophosphokinase: KS2013_1141, KS2013_1816.
- D-Fructose 6-phosphate <=> D-Fructose 1,6-bisphosphate. Diphosphate + D-Fructose 6-phosphate <=> Orthophosphate + D-Fructose 1,6-bisphosphate (R00764, EC 2.7.1.90). Catalysed by ATP-dependent phosphofructokinase / diphosphate-dependent phosphofructokinase: KS2013_1841.
- alpha-D-Ribose 1-phosphate <=> D-Ribose 5-phosphate (R01057, EC 5.4.2.2). Catalysed by phosphomannomutase / phosphoglucomutase: KS2013_386.

Modules complete in this genome:
- PRPP biosynthesis, ribose-5P => PRPP (M00005)
